# Naphthalene degradation - Cyanobacterium endosymbiont of Rhopalodia gibberula
KEGG pathway cer00626
Organism: Cyanobacterium endosymbiont of Rhopalodia gibberula (Prokaryotes > Bacteria > Cyanobacteriota > unclassified Cyanobacteria)
The steps and any description are KEGG's general ones. This genome's genes are matched to them by orthology.
Class: Metabolism > Xenobiotics biodegradation and metabolism

Reactions
* 1-Hydroxymethylnaphthalene => 1-Naphthaldehyde. 1-Hydroxymethylnaphthalene + NAD+ <=> 1-Naphthaldehyde + NADH + H+ (R06917, EC 1.1.1.1). Catalysed by S-(hydroxymethyl)glutathione dehydrogenase / alcohol dehydrogenase: RGRSB_0185.
* (2-Naphthyl)methanol => 2-Naphthaldehyde. (2-Naphthyl)methanol + NAD+ <=> 2-Naphthaldehyde + NADH + H+ (R06927, EC 1.1.1.1). Catalysed by S-(hydroxymethyl)glutathione dehydrogenase / alcohol dehydrogenase: RGRSB_0185.
